Polyunsaturated fatty acid biosynthesis in Rhadina sibilatrix

Class: Lipid metabolism. Proteins placed by automatic annotation (unreviewed entries).

Other members. Genes: Fads1_1 (RHASIB_R08609, A0A7L2MNL2)
